# Amino sugar and nucleotide sugar metabolism - Salinigranum rubrum
KEGG pathway srub00520
Organism: Salinigranum rubrum (Prokaryotes > Archaea > Methanobacteriota > Salinigranum)
The steps and any description are KEGG's general ones. This genome's genes are matched to them by orthology.
Class: Metabolism > Glycan biosynthesis and metabolism

UDP-Glc biosynthesis, Glc => UDP-Glc (module M00549, partly present)
Step 1: alpha-D-Glucose => alpha-D-Glucose 6-phosphate. ATP + alpha-D-Glucose <=> ADP + alpha-D-Glucose 6-phosphate (R01786, EC 2.7.1.2). Catalysed by glucokinase: C2R22_01780.
Step 2: alpha-D-Glucose 6-phosphate <=> D-Glucose 1-phosphate. D-Glucose 1-phosphate <=> alpha-D-Glucose 6-phosphate (R00959, EC 5.4.2.2). Catalysed by phosphomannomutase / phosphoglucomutase: glmM (C2R22_20720).
Step 3: D-Glucose 1-phosphate <=> UDP-glucose. Reaction R00289. No gene is listed for this step.

Further reactions
* D-Fructose 6-phosphate => D-Glucosamine 6-phosphate. L-Glutamine + D-Fructose 6-phosphate <=> L-Glutamate + D-Glucosamine 6-phosphate (R00768, EC 2.6.1.16). Catalysed by glutamine---fructose-6-phosphate transaminase (isomerizing): glmS (C2R22_09240).
* UDP-glucose => UDP-glucuronate. UDP-glucose + H2O + 2 NAD+ <=> UDP-glucuronate + 2 NADH + 2 H+ (R00286, EC 1.1.1.22). Catalysed by UDPglucose 6-dehydrogenase: C2R22_09335.
* D-Mannose 6-phosphate <=> D-Mannose 1-phosphate (R01818, EC 5.4.2.8). Catalysed by phosphomannomutase / phosphoglucomutase: glmM.
* alpha-D-Galactose => alpha-D-Galactose 1-phosphate. ATP + alpha-D-Galactose <=> ADP + alpha-D-Galactose 1-phosphate (R01092, EC 2.7.1.6). Catalysed by galactokinase: galK (C2R22_09080).
* UDP-glucose <=> UDP-alpha-D-galactose (R00291, EC 5.1.3.2). Catalysed by UDP-glucose 4-epimerase: C2R22_07465, C2R22_09295, C2R22_14550, C2R22_14660, C2R22_15495, C2R22_09250.
* UDP-N-acetyl-alpha-D-glucosamine <=> UDP-N-acetyl-D-galactosamine (R00418, EC 5.1.3.7). Catalysed by UDP-N-acetylglucosamine/UDP-N-acetyl-alpha-D-glucosaminouronate 4-epimerase: C2R22_21405.
* UDP-N-acetyl-alpha-D-glucosamine <=> UDP-N-acetyl-D-mannosamine (R00420, EC 5.1.3.14). Catalysed by UDP-N-acetylglucosamine 2-epimerase (non-hydrolysing): C2R22_14680.
* GDP-mannose <=> GDP-L-galactose (R00889, EC 5.1.3.18). Catalysed by GDP-D-mannose 3', 5'-epimerase: C2R22_15490.
* GDP-mannose <=> GDP-L-gulose (R07672, EC 5.1.3.18). Catalysed by GDP-D-mannose 3', 5'-epimerase: C2R22_15490.
* D-Fructose => D-Fructose 6-phosphate. ATP + D-Fructose <=> ADP + D-Fructose 6-phosphate (R00760, EC 2.7.1.4). Catalysed by fructokinase: C2R22_07660.

Other genes on the map
* C2R22_09245: hypothetical protein [K15894; EC 4.2.1.115]
